One subsystem of AGORA2 Parabacteroides distasonis ERR2221129, a genome-scale metabolic model of Parabacteroides distasonis ERR2221129, version 2.01: 216 reactions.
Reactions are grouped by the subsystem they have in other AGORA2 strains.

- (S)-propane-1,2-diol [extracellular] ⇌ (S)-propane-1,2-diol [periplasm]. (S)-propane-1,2-diol diffusion extracellular to periplasm, no gene assigned.
- (S)-propane-1,2-diol [periplasm] ⇌ (S)-propane-1,2-diol [cytoplasm]. S-Propane-1,2-diol facilitated transport, periplasmatic, no gene assigned.
- meso-2,6-Diaminoheptanedioate [extracellular] ⇌ meso-2,6-Diaminoheptanedioate [periplasm]. meso-2,6-Diaminoheptanedioate diffusion extracellular to periplasm, no gene assigned.
- meso-2,6-Diaminoheptanedioate [periplasm] + H+ [periplasm] ⇌ meso-2,6-Diaminoheptanedioate [cytoplasm] + H+ [cytoplasm]. meso-2,6-Diaminoheptanedioate transport via proton symport, reversible, periplasmatic, no gene assigned.
- 2-Hydroxyphenylacetate [extracellular] ⇌ 2-Hydroxyphenylacetate [periplasm]. 2-Hydroxyphenylacetate diffusion extracellular to periplasm, no gene assigned.
- 2-Hydroxyphenylacetate [periplasm] + H+ [periplasm] ⇌ 2-Hydroxyphenylacetate [cytoplasm] + H+ [cytoplasm]. 2-Hydroxyphenylacetate transport in via proton symport reversible, periplasmatic, no gene assigned.
- Acetate [extracellular] ⇌ Acetate [periplasm]. acetate diffusion extracellular to periplasm, no gene assigned.
- Acetate [periplasm] ⇌ Acetate [cytoplasm]. acetate transporter, periplasmatic, no gene assigned.
- Adenine [extracellular] ⇌ Adenine [periplasm]. Adenine diffusion extracellular to periplasm, no gene assigned.
- Adenosine [extracellular] ⇌ Adenosine [periplasm]. Adenosine diffusion extracellular to periplasm, no gene assigned.
- Adenosine [periplasm] + H+ [periplasm] ⇌ Adenosine [cytoplasm] + H+ [cytoplasm]. Adenosine Transport Cnt3, periplasmatic, no gene assigned.
- Adenosylcobalamin [extracellular] ⇌ Adenosylcobalamin [periplasm]. Adenosylcobalamin diffusion extracellular to periplasm, no gene assigned.
- Adenosylcobalamin [periplasm] + ATP [cytoplasm] + H2O [cytoplasm] → Adenosylcobalamin [cytoplasm] + ADP [cytoplasm] + H+ [cytoplasm] + phosphate [cytoplasm]. Adenosylcobalamin transport via ABC system, periplasmatic, no gene assigned.
- Adenosylcobalamin [cytoplasm] → Adenosylcobalamin [periplasm]. Release of B12 by SIMPle Diffusion, periplasmatic, no gene assigned.
- L-alanine [extracellular] ⇌ L-alanine [periplasm]. L-alanine diffusion extracellular to periplasm, no gene assigned.
- L-alanine [periplasm] + H+ [periplasm] ⇌ L-alanine [cytoplasm] + H+ [cytoplasm]. L-Alanine Reversible Transport via Proton Symport, periplasmatic, no gene assigned.
- Arabinotriose [extracellular] ⇌ Arabinotriose [periplasm]. Arabinotriose diffusion extracellular to periplasm, no gene assigned.
- L-arabinose [extracellular] ⇌ L-arabinose [periplasm]. L-arabinose diffusion extracellular to periplasm, no gene assigned.
- L-arabinose [periplasm] + H+ [periplasm] ⇌ L-arabinose [cytoplasm] + H+ [cytoplasm]. L-arabinose transport via proton symport, periplasmatic, no gene assigned.
- Arsenobetaine [extracellular] ⇌ Arsenobetaine [periplasm]. Arsenobetaine diffusion extracellular to periplasm, no gene assigned.
- Arsenobetaine [periplasm] + ATP [cytoplasm] + H2O [cytoplasm] → ADP [cytoplasm] + Arsenobetaine [cytoplasm] + H+ [cytoplasm] + phosphate [cytoplasm]. arsenobetaine transport in via ABC system, periplasmatic, no gene assigned.
- calcium(2+) [extracellular] ⇌ calcium(2+) [periplasm]. calcium(2+) diffusion extracellular to periplasm (EC 3.6.3.8), no gene assigned.
- calcium(2+) [periplasm] + H+ [cytoplasm] → calcium(2+) [cytoplasm] + H+ [periplasm]. Calcium transport via proton antiport, irreversible, periplasmatic, no gene assigned.
- Cob(I)alamin [extracellular] ⇌ Cob(I)alamin [periplasm]. Cob(I)alamin diffusion extracellular to periplasm, no gene assigned.
- ATP [cytoplasm] + Cob(I)alamin [periplasm] + H2O [cytoplasm] → ADP [cytoplasm] + Cob(I)alamin [cytoplasm] + H+ [cytoplasm] + phosphate [cytoplasm]. Cob(1)alamin transport via ABC system, periplasmatic (EC 3.6.3.33), no gene assigned.
- Cob(I)alamin [cytoplasm] → Cob(I)alamin [periplasm]. Cobalamin secretion, periplasmatic, no gene assigned.
- Cob(II)alamin [extracellular] ⇌ Cob(II)alamin [periplasm]. Cob(II)alamin diffusion extracellular to periplasm, no gene assigned.
- ATP [cytoplasm] + Cob(II)alamin [periplasm] + H2O [cytoplasm] → ADP [cytoplasm] + Cob(II)alamin [cytoplasm] + H+ [cytoplasm] + phosphate [cytoplasm]. Cob(II)alamin transport via ABC system, periplasmatic, no gene assigned.
- ATP [cytoplasm] + Cadmium [cytoplasm] + H2O [cytoplasm] → ADP [cytoplasm] + Cadmium [periplasm] + H+ [cytoplasm] + phosphate [cytoplasm]. cadmium transport out via ABC system, periplasmatic, no gene assigned.
- Cadmium [extracellular] ⇌ Cadmium [periplasm]. Cadmium diffusion extracellular to periplasm, no gene assigned.
- cellobiose [extracellular] ⇌ cellobiose [periplasm]. cellobiose diffusion extracellular to periplasm, no gene assigned.
- ATP [cytoplasm] + cellobiose [periplasm] + H2O [cytoplasm] → ADP [cytoplasm] + cellobiose [cytoplasm] + H+ [cytoplasm] + phosphate [cytoplasm]. Cellobiose transport via ATP transporter, periplasmatic, no gene assigned.
- Chloride [extracellular] ⇌ Chloride [periplasm]. Chloride diffusion extracellular to periplasm, no gene assigned.
- Chloride [periplasm] ⇌ Chloride [cytoplasm]. Major Facilitator(MFS) TCDB:2.A.1.14.6, periplasmatic, no gene assigned.
- CO2 [extracellular] ⇌ CO2 [periplasm]. carbon dioxide diffusion extracellular to periplasm, no gene assigned.
- CO2 [periplasm] ⇌ CO2 [cytoplasm]. CO2 Transporter via Diffusion, periplasmatic, no gene assigned.
- Co2+ [extracellular] ⇌ Co2+ [periplasm]. Co2+ diffusion extracellular to periplasm, no gene assigned.
- Co2+ [cytoplasm] ⇌ Co2+ [periplasm]. cobalt transport in/out via permease (no H+), periplasmatic, no gene assigned.
- chromate [cytoplasm] + H+ [periplasm] ⇌ chromate [periplasm] + H+ [cytoplasm]. chromate transport out via proton antiport, periplasmatic, no gene assigned.
- chromate [extracellular] ⇌ chromate [periplasm]. chromate diffusion extracellular to periplasm, no gene assigned.
- crotonobetaine [extracellular] ⇌ crotonobetaine [periplasm]. crotonobetaine diffusion extracellular to periplasm, no gene assigned.
- ATP [cytoplasm] + crotonobetaine [periplasm] + H2O [cytoplasm] → ADP [cytoplasm] + crotonobetaine [cytoplasm] + H+ [cytoplasm] + phosphate [cytoplasm]. Crotono-betaine ABC transport, periplasmatic, no gene assigned.
- Cu2+ [extracellular] ⇌ Cu2+ [periplasm]. Cu2+ diffusion extracellular to periplasm, no gene assigned.
- ATP [cytoplasm] + Cu2+ [periplasm] + H2O [cytoplasm] → ADP [cytoplasm] + Cu2+ [cytoplasm] + H+ [cytoplasm] + phosphate [cytoplasm]. Copper transport via ABC system, periplasmatic, no gene assigned.
- ATP [cytoplasm] + Cu2+ [cytoplasm] + H2O [cytoplasm] → ADP [cytoplasm] + Cu2+ [periplasm] + H+ [cytoplasm] + phosphate [cytoplasm]. Copper export via ATPase, periplasmatic, no gene assigned.
- L-cysteine [extracellular] ⇌ L-cysteine [periplasm]. L-cysteine diffusion extracellular to periplasm, no gene assigned.
- L-cysteine [periplasm] + H+ [periplasm] ⇌ L-cysteine [cytoplasm] + H+ [cytoplasm]. L-cysteine reversible transport via proton symport, periplasmatic, no gene assigned.
- Cytidine [extracellular] ⇌ Cytidine [periplasm]. Cytidine diffusion extracellular to periplasm, no gene assigned.
- Cytidine [periplasm] + H+ [periplasm] ⇌ Cytidine [cytoplasm] + H+ [cytoplasm]. Cytidine Transport in via Proton Symport, Reversible, periplasmatic, no gene assigned.
- 2-deoxyadenosine [extracellular] ⇌ 2-deoxyadenosine [periplasm]. 2-deoxyadenosine diffusion extracellular to periplasm, no gene assigned.
- 2-deoxyadenosine [periplasm] + H+ [periplasm] ⇌ 2-deoxyadenosine [cytoplasm] + H+ [cytoplasm]. deoxyadenosine transport in via proton symport reversible, periplasmatic, no gene assigned.
- Deoxycytidine [extracellular] ⇌ Deoxycytidine [periplasm]. Deoxycytidine diffusion extracellular to periplasm, no gene assigned.
- Deoxycytidine [periplasm] + H+ [periplasm] ⇌ Deoxycytidine [cytoplasm] + H+ [cytoplasm]. deoxycytidine transport in via proton symport reversible, periplasmatic, no gene assigned.
- Dextrin [extracellular] ⇌ Dextrin [periplasm]. Dextrin diffusion extracellular to periplasm, no gene assigned.
- ATP [cytoplasm] + Dextrin [periplasm] + H2O [cytoplasm] → ADP [cytoplasm] + Dextrin [cytoplasm] + H+ [cytoplasm] + phosphate [cytoplasm]. Dextrin uptake via ABC transporter, periplasmatic, no gene assigned.
- Deoxyguanosine [extracellular] ⇌ Deoxyguanosine [periplasm]. Deoxyguanosine diffusion extracellular to periplasm, no gene assigned.
- Deoxyguanosine [periplasm] + H+ [periplasm] → Deoxyguanosine [cytoplasm] + H+ [cytoplasm]. deoxyguanosine transport in via proton symport, periplasmatic, no gene assigned.
- Deoxyinosine [extracellular] ⇌ Deoxyinosine [periplasm]. Deoxyinosine diffusion extracellular to periplasm, no gene assigned.
- Deoxyinosine [periplasm] + H+ [periplasm] → Deoxyinosine [cytoplasm] + H+ [cytoplasm]. deoxyinosine transport in via proton symport, periplasmatic, no gene assigned.
- Deoxyuridine [extracellular] ⇌ Deoxyuridine [periplasm]. Deoxyuridine diffusion extracellular to periplasm, no gene assigned.
- Deoxyuridine [periplasm] + H+ [periplasm] → Deoxyuridine [cytoplasm] + H+ [cytoplasm]. deoxyuridine transport in via proton symport, periplasmatic, no gene assigned.
- Fe2+ [extracellular] ⇌ Fe2+ [periplasm]. Fe2+ diffusion extracellular to periplasm, no gene assigned.
- ATP [cytoplasm] + Fe2+ [periplasm] + H2O [cytoplasm] → ADP [cytoplasm] + Fe2+ [cytoplasm] + H+ [cytoplasm] + phosphate [cytoplasm]. iron (II) transport via ABC system, periplasmatic, no gene assigned.
- Fe3+ [extracellular] ⇌ Fe3+ [periplasm]. Fe3+ diffusion extracellular to periplasm, no gene assigned.
- ATP [cytoplasm] + Fe3+ [periplasm] + H2O [cytoplasm] → ADP [cytoplasm] + Fe3+ [cytoplasm] + H+ [cytoplasm] + phosphate [cytoplasm]. iron (III) transport via ABC system, periplasmatic (EC 3.6.3.30), no gene assigned.
- Formate [extracellular] ⇌ Formate [periplasm]. Formate diffusion extracellular to periplasm, no gene assigned.
- Formate [periplasm] ⇌ Formate [cytoplasm]. formate transport via diffusion, periplasmatic, no gene assigned.
- D-Fructose [extracellular] ⇌ D-Fructose [periplasm]. D-Fructose diffusion extracellular to periplasm, no gene assigned.
- D-Fructose [periplasm] + H+ [periplasm] ⇌ D-Fructose [cytoplasm] + H+ [cytoplasm]. D-fructose transport in via proton symport reversible, periplasmatic, no gene assigned.
- Fumarate [extracellular] ⇌ Fumarate [periplasm]. Fumarate diffusion extracellular to periplasm, no gene assigned.
- Fumarate [periplasm] + H+ [periplasm] → Fumarate [cytoplasm] + H+ [cytoplasm]. fumarate irreversible transport via symport, periplasmatic, no gene assigned.
- D-Galactose [extracellular] ⇌ D-Galactose [periplasm]. D-Galactose diffusion extracellular to periplasm, no gene assigned.
- D-Galactose [periplasm] + 2 H+ [periplasm] ⇌ D-Galactose [cytoplasm] + 2 H+ [cytoplasm]. D-Galactose Transport via Proton Symport, periplasmatic, no gene assigned.
- D-Glucosamine [extracellular] ⇌ D-Glucosamine [periplasm]. D-Glucosamine diffusion extracellular to periplasm, no gene assigned.
- D-Glucosamine [periplasm] + H+ [periplasm] ⇌ D-Glucosamine [cytoplasm] + H+ [cytoplasm]. glucosamine transport (proton symport), periplasmatic, no gene assigned.
- gamma-butyrobetaine [extracellular] ⇌ gamma-butyrobetaine [periplasm]. gamma-butyrobetaine diffusion extracellular to periplasm, no gene assigned.
- ATP [cytoplasm] + gamma-butyrobetaine [periplasm] + H2O [cytoplasm] → ADP [cytoplasm] + gamma-butyrobetaine [cytoplasm] + H+ [cytoplasm] + phosphate [cytoplasm]. gbbtn[c] ABC transport, periplasmatic, no gene assigned.
- glycolaldehyde [extracellular] ⇌ glycolaldehyde [periplasm]. glycolaldehyde diffusion extracellular to periplasm, no gene assigned.
- glycolaldehyde [periplasm] ⇌ glycolaldehyde [cytoplasm]. Glycoaldehydye reversible transport, periplasmatic, no gene assigned.
- D-gluconate [extracellular] ⇌ D-gluconate [periplasm]. D-gluconate diffusion extracellular to periplasm, no gene assigned.
- D-gluconate [periplasm] + H+ [periplasm] ⇌ D-gluconate [cytoplasm] + H+ [cytoplasm]. D-gluconate transport via proton symport, reversible, periplasmatic, no gene assigned.
- D-glucuronate [extracellular] ⇌ D-glucuronate [periplasm]. D-glucuronate diffusion extracellular to periplasm, no gene assigned.
- D-glucuronate [periplasm] + H+ [periplasm] ⇌ D-glucuronate [cytoplasm] + H+ [cytoplasm]. glucuronate transport in via proton symport, periplasmatic, no gene assigned.
- D-glucose [extracellular] ⇌ D-glucose [periplasm]. D-glucose diffusion extracellular to periplasm, no gene assigned.
- ATP [cytoplasm] + D-glucose [periplasm] + H2O [cytoplasm] → ADP [cytoplasm] + D-glucose [cytoplasm] + H+ [cytoplasm] + phosphate [cytoplasm]. D-glucose transport via ABC system, periplasmatic (EC 3.6.3.17), no gene assigned.
- L-glutamate [extracellular] ⇌ L-glutamate [periplasm]. L-glutamate diffusion extracellular to periplasm, no gene assigned.
- L-glutamate [periplasm] + H+ [periplasm] ⇌ L-glutamate [cytoplasm] + H+ [cytoplasm]. L-glutamate transport via proton symport, reversible, periplasmatic, no gene assigned.
- L-glutamate [periplasm] + Sodium [periplasm] → L-glutamate [cytoplasm] + Sodium [cytoplasm]. Major Facilitator (Mfs) Tcdb:2.A.18.6.3, periplasmatic, no gene assigned.
- glycine betaine [extracellular] ⇌ glycine betaine [periplasm]. glycine betaine diffusion extracellular to periplasm, no gene assigned.
- ATP [cytoplasm] + glycine betaine [periplasm] + H2O [cytoplasm] → ADP [cytoplasm] + glycine betaine [cytoplasm] + H+ [cytoplasm] + phosphate [cytoplasm]. Glycine betaine transport via ABC system, periplasmatic, no gene assigned.
- Glycerol [extracellular] ⇌ Glycerol [periplasm]. Glycerol diffusion extracellular to periplasm, no gene assigned.
- Glycerol [cytoplasm] ⇌ Glycerol [periplasm]. Glycerol Transport via Channel, periplasmatic, no gene assigned.
- Glycine [extracellular] ⇌ Glycine [periplasm]. Glycine diffusion extracellular to periplasm, no gene assigned.
- Glycine [periplasm] + Sodium [periplasm] ⇌ Glycine [cytoplasm] + Sodium [cytoplasm]. glycine reversible transport via sodium symport, periplasmatic, no gene assigned.
- Oxidized glutathione [extracellular] ⇌ Oxidized glutathione [periplasm]. Oxidized glutathione diffusion extracellular to periplasm, no gene assigned.
- Oxidized glutathione [periplasm] → Oxidized glutathione [cytoplasm]. oxidized glutathione irreversible uniport, periplasmatic, no gene assigned.
- H2O [extracellular] ⇌ H2O [periplasm]. Water diffusion extracellular to periplasm, no gene assigned.
- H2O [periplasm] ⇌ H2O [cytoplasm]. H2O Transport via Diffusion, periplasmatic, no gene assigned.
- Hydrogen sulfide [extracellular] ⇌ Hydrogen sulfide [periplasm]. Hydrogen sulfide diffusion extracellular to periplasm, no gene assigned.
- Hydrogen sulfide [periplasm] ⇌ Hydrogen sulfide [cytoplasm]. h2s transport (diffusion), periplasmatic, no gene assigned.
- ATP [cytoplasm] + H2O [cytoplasm] + Hg2+ [cytoplasm] → ADP [cytoplasm] + H+ [cytoplasm] + Hg2+ [periplasm] + phosphate [cytoplasm]. Mercury (Hg+2) ABC transporter, periplasmatic, no gene assigned.
- Hg2+ [extracellular] ⇌ Hg2+ [periplasm]. Hg2+ diffusion extracellular to periplasm, no gene assigned.
- H+ [extracellular] ⇌ H+ [periplasm]. proton diffusion extracellular to periplasm, no gene assigned.
- Inosine [extracellular] ⇌ Inosine [periplasm]. Inosine diffusion extracellular to periplasm, no gene assigned.
- H+ [periplasm] + Inosine [periplasm] ⇌ H+ [cytoplasm] + Inosine [cytoplasm]. Inosine Transport in via Proton Symport, Reversible, periplasmatic, no gene assigned.
- Isobutyrate, 2-Methylpropanoate [extracellular] ⇌ Isobutyrate, 2-Methylpropanoate [periplasm]. Isobutyrate, 2-Methylpropanoate diffusion extracellular to periplasm, no gene assigned.
- H+ [periplasm] + Isobutyrate, 2-Methylpropanoate [periplasm] ⇌ H+ [cytoplasm] + Isobutyrate, 2-Methylpropanoate [cytoplasm]. Isobutyrate transport via proton symport, periplasmatic, no gene assigned.
- Isocaproate [extracellular] ⇌ Isocaproate [periplasm]. Isocaproate diffusion extracellular to periplasm, no gene assigned.
- H+ [periplasm] + Isocaproate [periplasm] ⇌ H+ [cytoplasm] + Isocaproate [cytoplasm]. Isocaproate transport via proton symport, periplasmatic, no gene assigned.
- Isovalerate, 3-Methylbutanoate [extracellular] ⇌ Isovalerate, 3-Methylbutanoate [periplasm]. Isovalerate, 3-Methylbutanoate diffusion extracellular to periplasm, no gene assigned.
- H+ [periplasm] + Isovalerate, 3-Methylbutanoate [periplasm] ⇌ H+ [cytoplasm] + Isovalerate, 3-Methylbutanoate [cytoplasm]. Isovalerate transport via proton symport, periplasmatic, no gene assigned.
- Kestopentaose (4 fru, 1 glc inulin-type fructo-oligosaccharide) [extracellular] ⇌ Kestopentaose (4 fru, 1 glc inulin-type fructo-oligosaccharide) [periplasm]. Kestopentaose (4 fru, 1 glc inulin-type fructo-oligosaccharide) diffusion extracellular to periplasm, no gene assigned.
- Kestotetraose (3 fru, 1 glc inulin-type fructo-oligosaccharide) [extracellular] ⇌ Kestotetraose (3 fru, 1 glc inulin-type fructo-oligosaccharide) [periplasm]. Kestotetraose (3 fru, 1 glc inulin-type fructo-oligosaccharide) diffusion extracellular to periplasm, no gene assigned.
- Kestose (2 fru, 1 glc inulin-type fructo-oligosaccharide) [extracellular] ⇌ Kestose (2 fru, 1 glc inulin-type fructo-oligosaccharide) [periplasm]. Kestose (2 fru, 1 glc inulin-type fructo-oligosaccharide) diffusion extracellular to periplasm, no gene assigned.
- potassium [extracellular] ⇌ potassium [periplasm]. potassium diffusion extracellular to periplasm, no gene assigned.
- potassium [periplasm] ⇌ potassium [cytoplasm]. potassium transport via uniport reversible (facilitated diffusion), periplasmatic, no gene assigned.
- H+ [periplasm] + potassium [cytoplasm] → H+ [cytoplasm] + potassium [periplasm]. potassium proton antiporter irreversible, periplasmatic, no gene assigned.
- D-lactate [extracellular] ⇌ D-lactate [periplasm]. D-lactate diffusion extracellular to periplasm, no gene assigned.
- H+ [periplasm] + D-lactate [periplasm] ⇌ H+ [cytoplasm] + D-lactate [cytoplasm]. D-Lactate Transport via Proton Symport, periplasmatic, no gene assigned.
- Lactose [extracellular] ⇌ Lactose [periplasm]. Lactose diffusion extracellular to periplasm, no gene assigned.
- ATP [cytoplasm] + H2O [cytoplasm] + Lactose [periplasm] → ADP [cytoplasm] + H+ [cytoplasm] + Lactose [cytoplasm] + phosphate [cytoplasm]. lactose transport via ABC system (import), periplasmatic, no gene assigned.
- L-leucine [extracellular] ⇌ L-leucine [periplasm]. L-leucine diffusion extracellular to periplasm, no gene assigned.
- H+ [periplasm] + L-leucine [periplasm] ⇌ H+ [cytoplasm] + L-leucine [cytoplasm]. L-leucine reversible transport via proton symport, periplasmatic, no gene assigned.
- Laminaribiose [extracellular] ⇌ Laminaribiose [periplasm]. Laminaribiose diffusion extracellular to periplasm, no gene assigned.
- laminarin (n=30 repeat units, beta -1,3 glc) [extracellular] ⇌ laminarin (n=30 repeat units, beta -1,3 glc) [periplasm]. laminarin (n=30 repeat units, beta -1,3 glc) diffusion extracellular to periplasm, no gene assigned.
- L-lysine [extracellular] ⇌ L-lysine [periplasm]. L-lysine diffusion extracellular to periplasm, no gene assigned.
- H+ [periplasm] + L-lysine [cytoplasm] ⇌ H+ [cytoplasm] + L-lysine [periplasm]. L-lysine transport out via proton antiport reversible, periplasmatic, no gene assigned.
- Maltose [extracellular] ⇌ Maltose [periplasm]. Maltose diffusion extracellular to periplasm, no gene assigned.
- ATP [cytoplasm] + H2O [cytoplasm] + Maltose [periplasm] → ADP [cytoplasm] + H+ [cytoplasm] + Maltose [cytoplasm] + phosphate [cytoplasm]. maltose transport via ABC system, periplasmatic (EC 3.6.3.19), no gene assigned.
- mannotriose (beta-1,4) [extracellular] ⇌ mannotriose (beta-1,4) [periplasm]. mannotriose (beta-1,4) diffusion extracellular to periplasm, no gene assigned.
- ATP [cytoplasm] + H2O [cytoplasm] + mannotriose (beta-1,4) [periplasm] → ADP [cytoplasm] + H+ [cytoplasm] + mannotriose (beta-1,4) [cytoplasm] + phosphate [cytoplasm]. mannotriose transport via ABC transporter, periplasmatic, no gene assigned.
- D-Mannose [extracellular] ⇌ D-Mannose [periplasm]. D-Mannose diffusion extracellular to periplasm, no gene assigned.
- ATP [cytoplasm] + H2O [cytoplasm] + D-Mannose [periplasm] → ADP [cytoplasm] + H+ [cytoplasm] + D-Mannose [cytoplasm] + phosphate [cytoplasm]. mannose transport via ABC transporter, periplasmatic, no gene assigned.
- Melibiose [extracellular] ⇌ Melibiose [periplasm]. Melibiose diffusion extracellular to periplasm, no gene assigned.
- ATP [cytoplasm] + H2O [cytoplasm] + Melibiose [periplasm] → ADP [cytoplasm] + H+ [cytoplasm] + Melibiose [cytoplasm] + phosphate [cytoplasm]. melibiose transport via ABC system (import), periplasmatic, no gene assigned.
- L-methionine [extracellular] ⇌ L-methionine [periplasm]. L-methionine diffusion extracellular to periplasm, no gene assigned.
- H+ [periplasm] + L-methionine [periplasm] ⇌ H+ [cytoplasm] + L-methionine [cytoplasm]. L-methionine reversible transport via proton symport, periplasmatic, no gene assigned.
- magnesium [extracellular] ⇌ magnesium [periplasm]. magnesium diffusion extracellular to periplasm, no gene assigned.
- ATP [cytoplasm] + H2O [cytoplasm] + magnesium [periplasm] → ADP [cytoplasm] + H+ [cytoplasm] + magnesium [cytoplasm] + phosphate [cytoplasm]. magnesium transport via ABC system, periplasmatic, no gene assigned.
- magnesium [cytoplasm] ⇌ magnesium [periplasm]. magnesium transport in/out via permease (no H+), periplasmatic, no gene assigned.
- Mn2+ [extracellular] ⇌ Mn2+ [periplasm]. Mn2+ diffusion extracellular to periplasm, no gene assigned.
- H+ [periplasm] + Mn2+ [periplasm] → H+ [cytoplasm] + Mn2+ [cytoplasm]. manganese transport in via proton symport, periplasmatic, no gene assigned.
- Sodium [extracellular] ⇌ Sodium [periplasm]. Sodium diffusion extracellular to periplasm, no gene assigned.
- H+ [periplasm] + Sodium [cytoplasm] ⇌ H+ [cytoplasm] + Sodium [periplasm]. Sodium Proton Antiporter (H:Na Is 1:1), periplasmatic, no gene assigned.
- Ammonium [periplasm] ⇌ Ammonium [cytoplasm]. Transport of Ammonium ion, periplasmatic, no gene assigned.
- Ammonium [extracellular] ⇌ Ammonium [periplasm]. Ammonium diffusion extracellular to periplasm, no gene assigned.
- Nitrate [extracellular] ⇌ Nitrate [periplasm]. Nitrate diffusion extracellular to periplasm, no gene assigned.
- ATP [cytoplasm] + H2O [cytoplasm] + Nitrate [periplasm] → ADP [cytoplasm] + H+ [cytoplasm] + Nitrate [cytoplasm] + phosphate [cytoplasm]. nitrate transport via ABC system, periplasmatic (EC 3.6.3.26), no gene assigned.
- O2 [periplasm] → O2 [cytoplasm]. O2 transport in via diffusion, periplasmatic, no gene assigned.
- O2 [extracellular] ⇌ O2 [periplasm]. O2 diffusion extracellular to periplasm, no gene assigned.
- phenylacetate [extracellular] ⇌ phenylacetate [periplasm]. phenylacetate diffusion extracellular to periplasm, no gene assigned.
- H+ [periplasm] + phenylacetate [periplasm] ⇌ H+ [cytoplasm] + phenylacetate [cytoplasm]. phenylacetate transport in via proton symporter, periplasmatic, no gene assigned.
- Lead [extracellular] ⇌ Lead [periplasm]. Lead diffusion extracellular to periplasm, no gene assigned.
- ATP [cytoplasm] + H2O [cytoplasm] + Lead [cytoplasm] → ADP [cytoplasm] + H+ [cytoplasm] + Lead [periplasm] + phosphate [cytoplasm]. Lead (Pb+2) ABC transporter, periplasmatic, no gene assigned.
- Protoheme [extracellular] ⇌ Protoheme [periplasm]. Protoheme diffusion extracellular to periplasm, no gene assigned.
- ATP [cytoplasm] + H2O [cytoplasm] + Protoheme [periplasm] → ADP [cytoplasm] + H+ [cytoplasm] + Protoheme [cytoplasm] + phosphate [cytoplasm]. Heme transport via ABC system, periplasmatic, no gene assigned.
- L-phenylalanine [extracellular] ⇌ L-phenylalanine [periplasm]. L-phenylalanine diffusion extracellular to periplasm, no gene assigned.
- H+ [periplasm] + L-phenylalanine [periplasm] ⇌ H+ [cytoplasm] + L-phenylalanine [cytoplasm]. L-phenylalanine reversible transport via proton symport, periplasmatic, no gene assigned.
- ATP [cytoplasm] + H2O [cytoplasm] + phosphate [periplasm] → ADP [cytoplasm] + H+ [cytoplasm] + 2 phosphate [cytoplasm]. phosphate transport via ABC system, periplasmatic, no gene assigned.
- H+ [periplasm] + phosphate [periplasm] → H+ [cytoplasm] + phosphate [cytoplasm]. PIt6b irreversible, periplasmatic, no gene assigned.
- 3 Sodium [periplasm] + phosphate [periplasm] → 3 Sodium [cytoplasm] + phosphate [cytoplasm]. PIt7ir, periplasmatic, no gene assigned.
- phosphate [extracellular] ⇌ phosphate [periplasm]. hydrogenphosphate diffusion extracellular to periplasm, no gene assigned.
- H+ [cytoplasm] + Propionate [cytoplasm] ⇌ H+ [periplasm] + Propionate [periplasm]. Propionate transport via proton symport reversible, periplasmatic, no gene assigned.
- Propionate [extracellular] ⇌ Propionate [periplasm]. propionate diffusion extracellular to periplasm, no gene assigned.
- H+ [cytoplasm] + Diphosphate [cytoplasm] → H+ [periplasm] + Diphosphate [periplasm]. Diphosphate export via proton symport, periplasmatic, no gene assigned.
- Diphosphate [extracellular] ⇌ Diphosphate [periplasm]. Diphosphate diffusion extracellular to periplasm, no gene assigned.
- L-proline [extracellular] ⇌ L-proline [periplasm]. L-proline diffusion extracellular to periplasm, no gene assigned.
- Sodium [periplasm] + L-proline [periplasm] ⇌ Sodium [cytoplasm] + L-proline [cytoplasm]. proline transporter, periplasmatic, no gene assigned.
- Putrescine [extracellular] ⇌ Putrescine [periplasm]. Putrescine diffusion extracellular to periplasm, no gene assigned.
- ATP [cytoplasm] + H2O [cytoplasm] + Putrescine [periplasm] → ADP [cytoplasm] + H+ [cytoplasm] + phosphate [cytoplasm] + Putrescine [cytoplasm]. Putrescine-ABC transport, periplasmatic (EC 3.6.3.31), no gene assigned.
- Pyruvate [extracellular] ⇌ Pyruvate [periplasm]. pyruvate diffusion extracellular to periplasm, no gene assigned.
- H+ [periplasm] + Pyruvate [periplasm] ⇌ H+ [cytoplasm] + Pyruvate [cytoplasm]. Transport of Pyruvate Reversible via Proton Symport, periplasmatic, no gene assigned.
- Raffinose [extracellular] ⇌ Raffinose [periplasm]. Raffinose diffusion extracellular to periplasm, no gene assigned.
- ATP [cytoplasm] + H2O [cytoplasm] + Raffinose [periplasm] → ADP [cytoplasm] + H+ [cytoplasm] + phosphate [cytoplasm] + Raffinose [cytoplasm]. raffinose transport via ABC system (import), periplasmatic, no gene assigned.
- L-Rhamnose [extracellular] ⇌ L-Rhamnose [periplasm]. L-Rhamnose diffusion extracellular to periplasm, no gene assigned.
- H+ [periplasm] + L-Rhamnose [periplasm] ⇌ H+ [cytoplasm] + L-Rhamnose [cytoplasm]. L-rhamnose transport via proton symport, periplasmatic, no gene assigned.
- Salicin [extracellular] ⇌ Salicin [periplasm]. Salicin diffusion extracellular to periplasm, no gene assigned.
- Phosphoenolpyruvate [cytoplasm] + Salicin [periplasm] → Pyruvate [cytoplasm] + Salicin 6-phosphate [cytoplasm]. salicin transport via PEP:Pyr PTS, periplasmatic, no gene assigned.
- L-serine [extracellular] ⇌ L-serine [periplasm]. L-serine diffusion extracellular to periplasm, no gene assigned.
- H+ [periplasm] + L-serine [periplasm] ⇌ H+ [cytoplasm] + L-serine [cytoplasm]. L-serine reversible transport via proton symport, periplasmatic, no gene assigned.
- sulfate [extracellular] ⇌ sulfate [periplasm]. sulfate diffusion extracellular to periplasm, no gene assigned.
- H+ [periplasm] + sulfate [periplasm] ⇌ H+ [cytoplasm] + sulfate [cytoplasm]. sulfate transport in via proton symport, periplasmatic, no gene assigned.
- Spermidine [extracellular] ⇌ Spermidine [periplasm]. Spermidine diffusion extracellular to periplasm, no gene assigned.
- ATP [cytoplasm] + H2O [cytoplasm] + Spermidine [periplasm] → ADP [cytoplasm] + H+ [cytoplasm] + phosphate [cytoplasm] + Spermidine [cytoplasm]. spermidine transport via ABC system, periplasmatic (EC 3.6.3.31), no gene assigned.
- starch, structure 1 (1,6-{7[1,4-Glc], 4[1,4-Glc]}) [extracellular] ⇌ starch, structure 1 (1,6-{7[1,4-Glc], 4[1,4-Glc]}) [periplasm]. starch, structure 1 (1,6-{7[1,4-Glc], 4[1,4-Glc]}) diffusion extracellular to periplasm, no gene assigned.
- starch, structure 2 (1,6-{2[1,4-Glc], [1,4-Glc]}) [extracellular] ⇌ starch, structure 2 (1,6-{2[1,4-Glc], [1,4-Glc]}) [periplasm]. starch, structure 2 (1,6-{2[1,4-Glc], [1,4-Glc]}) diffusion extracellular to periplasm, no gene assigned.
- Stachyose [extracellular] ⇌ Stachyose [periplasm]. Stachyose diffusion extracellular to periplasm, no gene assigned.
- ATP [cytoplasm] + H2O [cytoplasm] + Stachyose [periplasm] → ADP [cytoplasm] + H+ [cytoplasm] + phosphate [cytoplasm] + Stachyose [cytoplasm]. stachyose transport via ABC system (import), periplasmatic, no gene assigned.
- Succinate [extracellular] ⇌ Succinate [periplasm]. Succinate diffusion extracellular to periplasm, no gene assigned.
- H+ [periplasm] + Succinate [periplasm] ⇌ H+ [cytoplasm] + Succinate [cytoplasm]. succinate transport via proton symport, periplasmatic, no gene assigned.
- Sucrose [extracellular] ⇌ Sucrose [periplasm]. Sucrose diffusion extracellular to periplasm, no gene assigned.
- H+ [periplasm] + Sucrose [periplasm] → H+ [cytoplasm] + Sucrose [cytoplasm]. sucrose transport in via proton symport, periplasmatic, no gene assigned.
- Taurine [extracellular] ⇌ Taurine [periplasm]. Taurine diffusion extracellular to periplasm, no gene assigned.
- ATP [cytoplasm] + H2O [cytoplasm] + Taurine [periplasm] → ADP [cytoplasm] + H+ [cytoplasm] + phosphate [cytoplasm] + Taurine [cytoplasm]. taurine transport via ABC system, periplasmatic (EC 3.6.3.36), no gene assigned.
- Thiamin [extracellular] ⇌ Thiamin [periplasm]. Thiamin diffusion extracellular to periplasm, no gene assigned.
- H+ [cytoplasm] + Thiamin [periplasm] ⇌ H+ [periplasm] + Thiamin [cytoplasm]. Thiamine Transport in via Proton Antiport, periplasmatic, no gene assigned.
- Thymidine [extracellular] ⇌ Thymidine [periplasm]. Thymidine diffusion extracellular to periplasm, no gene assigned.
- H+ [periplasm] + Thymidine [periplasm] ⇌ H+ [cytoplasm] + Thymidine [cytoplasm]. Thymidine Transport in via Proton Symport Reversible, periplasmatic, no gene assigned.
- Trehalose [extracellular] ⇌ Trehalose [periplasm]. Trehalose diffusion extracellular to periplasm, no gene assigned.
- ATP [cytoplasm] + H2O [cytoplasm] + Trehalose [periplasm] → ADP [cytoplasm] + H+ [cytoplasm] + phosphate [cytoplasm] + Trehalose [cytoplasm]. trehalose  transport via ABC system, periplasmatic, no gene assigned.
- thiosulfate(2-) [extracellular] ⇌ thiosulfate(2-) [periplasm]. thiosulfate(2-) diffusion extracellular to periplasm, no gene assigned.
- ATP [cytoplasm] + H2O [cytoplasm] + thiosulfate(2-) [periplasm] → ADP [cytoplasm] + H+ [cytoplasm] + phosphate [cytoplasm] + thiosulfate(2-) [cytoplasm]. thiosulfate transport via ABC system, periplasmatic (EC 3.6.3.25), no gene assigned.
- tetradecanoate (n-C14:0) [extracellular] ⇌ tetradecanoate (n-C14:0) [periplasm]. tetradecanoate (n-C14:0) diffusion extracellular to periplasm, no gene assigned.
- H+ [periplasm] + tetradecanoate (n-C14:0) [periplasm] → H+ [cytoplasm] + tetradecanoate (n-C14:0) [cytoplasm]. Tetradecanoate transport via proton symport, periplasmatic, no gene assigned.
- Urea [extracellular] ⇌ Urea [periplasm]. Urea diffusion extracellular to periplasm, no gene assigned.
- Uridine [extracellular] ⇌ Uridine [periplasm]. Uridine diffusion extracellular to periplasm, no gene assigned.
- H+ [periplasm] + Uridine [periplasm] ⇌ H+ [cytoplasm] + Uridine [cytoplasm]. Uridine Transport in via Proton Symport Reversible, periplasmatic, no gene assigned.
- L-valine [extracellular] ⇌ L-valine [periplasm]. L-valine diffusion extracellular to periplasm, no gene assigned.
- H+ [periplasm] + L-valine [periplasm] ⇌ H+ [cytoplasm] + L-valine [cytoplasm]. L-valine reversible transport via proton symport, periplasmatic, no gene assigned.
- Xanthine [extracellular] ⇌ Xanthine [periplasm]. Xanthine diffusion extracellular to periplasm, no gene assigned.
- H+ [periplasm] + Xanthine [periplasm] → H+ [cytoplasm] + Xanthine [cytoplasm]. xanthine transport in via proton symport, periplasmatic, no gene assigned.
- aldehydo-D-xylose [extracellular] ⇌ aldehydo-D-xylose [periplasm]. aldehydo-D-xylose diffusion extracellular to periplasm, no gene assigned.
- ATP [cytoplasm] + H2O [cytoplasm] + aldehydo-D-xylose [periplasm] → ADP [cytoplasm] + H+ [cytoplasm] + phosphate [cytoplasm] + aldehydo-D-xylose [cytoplasm]. D-xylose transport via ABC system, periplasmatic, no gene assigned.
- aldehydo-D-xylose [periplasm] ⇌ aldehydo-D-xylose [cytoplasm]. D-Xylose Reversible Transport, periplasmatic, no gene assigned.
- Zinc [extracellular] ⇌ Zinc [periplasm]. Zinc diffusion extracellular to periplasm, no gene assigned.
- ATP [cytoplasm] + H2O [cytoplasm] + Zinc [periplasm] → ADP [cytoplasm] + H+ [cytoplasm] + phosphate [cytoplasm] + Zinc [cytoplasm]. zinc transport via ABC system, periplasmatic (EC 3.6.3.5), no gene assigned.

Subsystem: Transport, periplasmatic